Integrated stress response (ISR) signaling pathway - Streptomyces hawaiiensis
KEGG pathway shaw04156
Organism: Streptomyces hawaiiensis (Prokaryotes > Bacteria > Actinomycetota > Streptomyces)
Projected from a reference pathway through KEGG orthologs, so not all of it need apply to this organism.
Only part of this genome's gene assignments is listed here.
Class: Cellular Processes > Cell growth and death

Genes:
- groL (CEB94_18480): chaperonin GroEL [K04077; EC 5.6.1.7]
- groL (CEB94_24985): chaperonin GroEL [K04077; EC 5.6.1.7]
- CEB94_29165: HSP90 family protein [K04079]
